Nucleotide excision repair - Streptomyces violascens
KEGG pathway svio03420
Organism: Streptomyces violascens (Prokaryotes > Bacteria > Actinomycetota > Streptomyces)
Projected from a reference pathway through KEGG orthologs, so not all of it need apply to this organism.
Class: Genetic Information Processing > Replication and repair

Nucleotide excision repair (NER) is a mechanism to recognize and repair bulky DNA damage caused by compounds, environmental carcinogens, and exposure to UV-light. In humans hereditary defects in the NER pathway are linked to at least three diseases: xeroderma pigmentosum (XP), Cockayne syndrome (CS), and trichothiodystrophy (TTD). The repair of damaged DNA involves at least 30 polypeptides within two different sub-pathways of NER known as transcription-coupled repair (TCR-NER) and global genome repair (GGR-NER). TCR refers to the expedited repair of lesions located in the actively transcribed strand of genes by RNA polymerase II (RNAP II). In GGR-NER the first step of damage recognition involves XPC-hHR23B complex together with XPE complex (in prokaryotes, uvrAB complex). The following steps of GGR-NER and TCR-NER are similar.

## Genes
mfd (HWN34_10795): transcription-repair coupling factor [K03723; EC 5.6.2.4]
HWN34_00205: excinuclease ABC subunit UvrA [K03701]
HWN34_00690: excinuclease ABC subunit UvrA [K03701]
uvrA (HWN34_24805): excinuclease ABC subunit UvrA [K03701]
uvrB (HWN34_24770): excinuclease ABC subunit UvrB [K03702]
uvrC (HWN34_24820): excinuclease ABC subunit UvrC [K03703]
HWN34_08760: ATP-dependent DNA helicase UvrD2 [K03657; EC 5.6.2.4]
HWN34_08780: UvrD-helicase domain-containing protein [K03657; EC 5.6.2.4]
pcrA (HWN34_19525): DNA helicase PcrA [K03657; EC 5.6.2.4]
polA (HWN34_24645): DNA polymerase I [K02335; EC 2.7.7.7]
ligA (HWN34_07370): NAD-dependent DNA ligase LigA [K01972; EC 6.5.1.2]
HWN34_12345: DEAD/DEAH box helicase [K10843; EC 5.6.2.4]
